TCA cycle in Eucalyptus grandis

Organism: Eucalyptus grandis. PlantSEED functional roles with their genes and reactions; genes were assigned by protein similarity to curated Arabidopsis enzymes.

NAD-dependent malic enzyme (EC 1.1.1.38)
  genes: Eucgr.E01713.1, Eucgr.D02251.1
  NAD + L-Malate <=> NADH + CO2 + Pyruvate
Dihydrolipoamide acetyltransferase component of pyruvate dehydrogenase complex (EC 2.3.1.12)
  genes: Eucgr.J01028.1, Eucgr.F03161.1, Eucgr.G02332.1, Eucgr.F04134.1
  NAD + CoA + Pyruvate <=> NADH + CO2 + Acetyl-CoA
Dihydrolipoamide dehydrogenase of pyruvate dehydrogenase complex (EC 1.8.1.4)
  genes: Eucgr.A00348.1
  NAD + CoA + Pyruvate <=> NADH + CO2 + Acetyl-CoA
Pyruvate dehydrogenase E1 component alpha subunit (EC 1.2.4.1)
  genes: Eucgr.B03379.1, Eucgr.E01069.1, Eucgr.E01071.1
  NAD + CoA + Pyruvate <=> NADH + CO2 + Acetyl-CoA
Pyruvate dehydrogenase E1 component beta subunit (EC 1.2.4.1)
  genes: Eucgr.F02506.1, Eucgr.H03385.1, Eucgr.E01909.1
  NAD + CoA + Pyruvate <=> NADH + CO2 + Acetyl-CoA
Citrate synthase (si) (EC 2.3.3.1)
  genes: Eucgr.A01955.1, Eucgr.G03428.1, Eucgr.G03412.1
  CoA + H+ + Citrate <=> H2O + Acetyl-CoA + Oxaloacetate
Malate dehydrogenase (EC 1.1.1.37)
  genes: Eucgr.H02370.1, Eucgr.H02358.1, Eucgr.K02475.1, Eucgr.B00511.1, Eucgr.F03251.1, Eucgr.F01209.1, Eucgr.H03047.1, Eucgr.E01596.1, Eucgr.E01599.1
  NAD + L-Malate <=> NADH + Oxaloacetate + H+
Succinyl-CoA ligase [ADP-forming] alpha chain (EC 6.2.1.5)
  genes: Eucgr.H00643.1, Eucgr.J00864.1
  ATP + CoA + Succinate <=> ADP + Phosphate + Succinyl-CoA
Succinyl-CoA ligase [ADP-forming] beta chain (EC 6.2.1.5)
  genes: Eucgr.H00143.1
  ATP + CoA + Succinate <=> ADP + Phosphate + Succinyl-CoA
2-oxoglutarate dehydrogenase E1 component (EC 1.2.4.2)
  genes: Eucgr.G01375.1
  NAD + CoA + 2-Oxoglutarate <=> NADH + CO2 + Succinyl-CoA
Dihydrolipoamide dehydrogenase of 2-oxoglutarate dehydrogenase (EC 1.8.1.4)
  genes: Eucgr.H04086.1
  NAD + CoA + 2-Oxoglutarate <=> NADH + CO2 + Succinyl-CoA
Dihydrolipoamide succinyltransferase component (E2) of 2-oxoglutarate dehydrogenase complex (EC 2.3.1.61)
  genes: Eucgr.D01602.1
  NAD + CoA + 2-Oxoglutarate <=> NADH + CO2 + Succinyl-CoA
Malate synthase (EC 2.3.3.9)
  genes: Eucgr.K02748.1
  CoA + H+ + L-Malate <=> H2O + Acetyl-CoA + Glyoxalate
Isocitrate lyase (EC 4.1.3.1), group II (plants and fungi)
  genes: Eucgr.K00802.1
  D-threo-Isocitric acid <=> Succinate + Glyoxalate
Fumarate hydratase class II (EC 4.2.1.2)
  genes: Eucgr.H01081.1, Eucgr.H01083.1
  L-Malate <=> H2O + Fumarate
Aconitate hydratase (EC 4.2.1.3)
  genes: Eucgr.J02488.1, Eucgr.C03206.1, Eucgr.A01126.1, Eucgr.I02307.1, Eucgr.A01129.1
  D-threo-Isocitric acid <=> H2O + cis-Aconitate
  Citrate <=> H2O + cis-Aconitate
Succinate dehydrogenase (ubiquinone) flavoprotein subunit SDH1/SDHA (EC 1.3.5.1)
  genes: Eucgr.I02452.1
  Succinate + Ubiquinone-8 => Fumarate + Ubiquinol-8
Succinate dehydrogenase (ubiquinone) iron-sulfur subunit SDH2/SDHB (EC 1.3.5.1)
  genes: Eucgr.J00347.1, Eucgr.H04808.1
  Succinate + Ubiquinone-8 => Fumarate + Ubiquinol-8
Succinate dehydrogenase (ubiquinone) plant-specific subunit SDH5
  genes: Eucgr.F00243.1
  Succinate + Ubiquinone-8 => Fumarate + Ubiquinol-8
Succinate dehydrogenase (ubiquinone) plant-specific subunit SDH6
  genes: Eucgr.J00592.1
  Succinate + Ubiquinone-8 => Fumarate + Ubiquinol-8
Succinate dehydrogenase (ubiquinone) plant-specific subunit SDH7
  genes: Eucgr.B00344.1
  Succinate + Ubiquinone-8 => Fumarate + Ubiquinol-8
Pyruvate decarboxylase (EC 4.1.1.1)
  genes: Eucgr.D01319.1, Eucgr.L01137.1, Eucgr.A00548.1, Eucgr.L02272.1, Eucgr.K02969.1, Eucgr.L01136.1, Eucgr.K02968.1, Eucgr.D00535.1, Eucgr.J01896.1, Eucgr.A00547.1, Eucgr.L02239.1, Eucgr.A00546.1, Eucgr.L01139.1, Eucgr.A00549.1
  Pyruvate + H+ => CO2 + Acetaldehyde
Acetolactate synthase large subunit (EC 2.2.1.6)
  genes: Eucgr.B00108.1, Eucgr.B00110.1, Eucgr.K02720.1
  2 Pyruvate + H+ => CO2 + (S)-2-Acetolactate
  Pyruvate + H+ + 2-Oxobutyrate => CO2 + 2-Aceto-2-hydroxybutanoate
Acetolactate synthase small subunit (EC 2.2.1.6)
  genes: Eucgr.L00052.1, Eucgr.H01869.1
  2 Pyruvate + H+ => CO2 + (S)-2-Acetolactate
  Pyruvate + H+ + 2-Oxobutyrate => CO2 + 2-Aceto-2-hydroxybutanoate

Class: Central Carbon

MetaCyc pathways covered: glyoxylate cycle; TCA cycle II (plants and fungi)